Molybdopterin biosynthesis in Cellulomonas humilata

Class: Cofactor biosynthesis. Proteins placed by automatic annotation (unreviewed entries).

Member: molybdopterin molybdotransferase (EC 2.10.1.1). Genes: HP550_06520 (A0A7Y5ZZE2), HP550_07715 (A0A7Y6A269)
  adenylyl-molybdopterin + molybdate = Mo-molybdopterin + AMP + H(+) [RHEA:35047]
Member: GTP 3',8-cyclase (EC 4.1.99.22). Genes: moaA (HP550_07740, A0A7Y6DXN5)
  GTP + AH2 + S-adenosyl-L-methionine = (8S)-3',8-cyclo-7,8-dihydroguanosine 5'-triphosphate + 5'-deoxyadenosine + L-methionine + A + H(+) [RHEA:49576]
Member: cyclic pyranopterin monophosphate synthase (EC 4.6.1.17). Genes: moaC (HP550_07720, A0A7Y5ZZZ3)
  (8S)-3',8-cyclo-7,8-dihydroguanosine 5'-triphosphate = cyclic pyranopterin phosphate + diphosphate [RHEA:49580]
